# One carbon pool by folate - Clostridium scatologenes
KEGG pathway csq00670
Organism: Clostridium scatologenes (Prokaryotes > Bacteria > Clostridia > Clostridium)
Genes are placed on KEGG's reference pathway by orthology. The organism may not use every step.
Class: Metabolism > Metabolism of cofactors and vitamins

C1-unit interconversion, prokaryotes (module M00140, complete in this genome)
1) Tetrahydrofolate <=> 5,10-Methylenetetrahydrofolate. 5,10-Methylenetetrahydrofolate + Glycine + H2O <=> Tetrahydrofolate + L-Serine (R00945, EC 2.1.2.1). Catalysed by glycine hydroxymethyltransferase: CSCA_2924.
2) 5,10-Methylenetetrahydrofolate <=> 5,10-Methenyltetrahydrofolate. 5,10-Methylenetetrahydrofolate + NADP+ <=> 5,10-Methenyltetrahydrofolate + NADPH (R01220, EC 1.5.1.5). Catalysed by methylenetetrahydrofolate dehydrogenase (NADP+) / methenyltetrahydrofolate cyclohydrolase: CSCA_4543.
3) 5,10-Methenyltetrahydrofolate <=> 10-Formyltetrahydrofolate. 5,10-Methenyltetrahydrofolate + H2O <=> 10-Formyltetrahydrofolate + H+ (R01655, EC 3.5.4.9). Catalysed by methylenetetrahydrofolate dehydrogenase (NADP+) / methenyltetrahydrofolate cyclohydrolase: CSCA_4543; methenyltetrahydrofolate cyclohydrolase: CSCA_3651, CSCA_4542.
4) 10-Formyltetrahydrofolate <=> Tetrahydrofolate. Tetrahydrofolate + Formate + ATP <=> ADP + Orthophosphate + 10-Formyltetrahydrofolate (R00943, EC 6.3.4.3). Catalysed by formate--tetrahydrofolate ligase: CSCA_4541, CSCA_4935.

Further reactions
* L-Methionine => S-Adenosyl-L-methionine. Orthophosphate + Diphosphate + S-Adenosyl-L-methionine <=> ATP + L-Methionine + H2O (R00177, EC 2.5.1.6). Catalysed by S-adenosylmethionine synthetase: CSCA_0241, CSCA_3902.
* 5-Methyltetrahydrofolate <=> Tetrahydrofolate. 5-Methyltetrahydrofolate + L-Homocysteine <=> Tetrahydrofolate + L-Methionine (R00946, EC 2.1.1.13). Catalysed by 5-methyltetrahydrofolate--homocysteine methyltransferase: CSCA_3667.
* Tetrahydrofolate <=> 5,10-Methylenetetrahydrofolate. [Protein]-S8-aminomethyldihydrolipoyllysine + Tetrahydrofolate <=> Dihydrolipoylprotein + 5,10-Methylenetetrahydrofolate + Ammonia (R04125, EC 2.1.2.10). Catalysed by glycine cleavage system T protein (aminomethyltransferase): CSCA_3579, CSCA_3845.
* 5,10-Methylenetetrahydrofolate <=> Tetrahydrofolate. 5,10-Methylenetetrahydrofolate + dUMP + NADPH + H+ <=> Tetrahydrofolate + dTMP + NADP+ (R06613, EC 2.1.1.148). Catalysed by thymidylate synthase (FAD): CSCA_4266.
* 5,10-Methylenetetrahydrofolate => 5-Methyltetrahydrofolate. 5-Methyltetrahydrofolate + NAD+ <=> 5,10-Methylenetetrahydrofolate + NADH + H+ (R07168, EC 1.5.1.54). Catalysed by methylenetetrahydrofolate reductase (NADH): CSCA_3668, CSCA_4545.
* 5,10-Methenyltetrahydrofolate => Folinic acid. Folinic acid <=> 5,10-Methenyltetrahydrofolate + H2O (R02300, EC 2.1.2.10). Catalysed by glycine cleavage system T protein (aminomethyltransferase): CSCA_3579, CSCA_3845.
* Folinic acid => 5,10-Methenyltetrahydrofolate. ATP + Folinic acid + H+ <=> ADP + Orthophosphate + 5,10-Methenyltetrahydrofolate (R02301, EC 6.3.3.2). Catalysed by glutamate formiminotransferase / 5-formyltetrahydrofolate cyclo-ligase: CSCA_3654; 5-formyltetrahydrofolate cyclo-ligase: CSCA_1483.
* 5-Formiminotetrahydrofolate <=> Tetrahydrofolate. 5-Formiminotetrahydrofolate + L-Glutamate <=> Tetrahydrofolate + N-Formimino-L-glutamate (R02287, EC 2.1.2.5). Catalysed by glutamate formiminotransferase / 5-formyltetrahydrofolate cyclo-ligase: CSCA_3654.
* 5,10-Methenyltetrahydrofolate => Tetrahydrofolate. 5'-Phosphoribosylglycinamide + 5,10-Methenyltetrahydrofolate + H2O <=> 5'-Phosphoribosyl-N-formylglycinamide + Tetrahydrofolate (R04326, EC 2.1.2.2). Catalysed by phosphoribosylglycinamide formyltransferase 1: CSCA_3487.
* Folinic acid => Tetrahydrofolate. Folinic acid + L-Glutamate <=> Tetrahydrofolate + N-Formyl-L-glutamate (R03189, EC 2.1.2.5). Catalysed by glutamate formiminotransferase / 5-formyltetrahydrofolate cyclo-ligase: CSCA_3654.
* 10-Formyltetrahydrofolate <=> Tetrahydrofolate. 10-Formyltetrahydrofolate + 5'-Phosphoribosylglycinamide <=> Tetrahydrofolate + 5'-Phosphoribosyl-N-formylglycinamide (R04325, EC 2.1.2.2). Catalysed by phosphoribosylglycinamide formyltransferase 1: CSCA_3487.
* 10-Formyltetrahydrofolate <=> Tetrahydrofolate. 10-Formyltetrahydrofolate + 1-(5'-Phosphoribosyl)-5-amino-4-imidazolecarboxamide <=> Tetrahydrofolate + 1-(5'-Phosphoribosyl)-5-formamido-4-imidazolecarboxamide (R04560, EC 2.1.2.3). Catalysed by phosphoribosylaminoimidazolecarboxamide formyltransferase / IMP cyclohydrolase: CSCA_1218, CSCA_3486.
* L-Homocysteine => L-Methionine. S-Methyl-L-methionine + L-Homocysteine <=> 2 L-Methionine (R11063, EC 2.1.1.10). Catalysed by homocysteine S-methyltransferase: CSCA_1816.

Other genes on the map
* CSCA_2261: dihydrolipoamide dehydrogenase [K00382; EC 1.8.1.4]
* CSCA_3842: Glycine dehydrogenase (decarboxylating) [K00283; EC 1.4.4.2]
* CSCA_3843: Glycine dehydrogenase (decarboxylating) [K00282; EC 1.4.4.2]
* CSCA_3844: glycine cleavage system H protein [K02437]
* CSCA_4546: dihydrolipoamide dehydrogenase [K00382; EC 1.8.1.4]
* CSCA_4552: glycine cleavage system H protein [K02437]

Compounds on the reference map, across all species
ATP; S-Adenosyl-L-methionine; S-Adenosyl-L-homocysteine; Glycine; L-Serine; L-Methionine; L-Cysteine; Tetrahydrofolate; Choline; 5,10-Methylenetetrahydrofolate; L-Homocysteine; Adenosine; Sarcosine; 10-Formyltetrahydrofolate; dTMP; dUMP; Dihydrofolate; 5-Methyltetrahydrofolate; 5,10-Methenyltetrahydrofolate; Folate; Betaine aldehyde; 5-Formiminotetrahydrofolate; Betaine; N,N-Dimethylglycine; L-Cystathionine; Folinic acid

Modules complete in this genome
* C1-unit interconversion, prokaryotes (M00140)
* Glycine cleavage system (M00621)

Related pathways
* Glycine, serine and threonine metabolism; Cysteine and methionine metabolism; Folate biosynthesis
